A KEGG organism pathway
Organism: Bombella sp. ESL0368 (Prokaryotes > Bacteria > Alphaproteobacteria > Bombella)
Projected from a reference pathway through KEGG orthologs, so not all of it need apply to this organism.

## Reaction sequence 1
1. D-Glucose 1-phosphate => dTDP-glucose. dTTP + D-Glucose 1-phosphate <=> Diphosphate + dTDP-glucose (R02328, EC 2.7.7.24). Catalysed by glucose-1-phosphate thymidylyltransferase: rfbA (GN304_08535).
2. dTDP-glucose => dTDP-4-oxo-6-deoxy-D-glucose. dTDP-glucose <=> dTDP-4-oxo-6-deoxy-D-glucose + H2O (R06513, EC 4.2.1.46). Catalysed by dTDP-glucose 4,6-dehydratase: rfbB (GN304_08540).
3. dTDP-4-oxo-6-deoxy-D-glucose <=> dTDP-4-dehydro-beta-L-rhamnose (R06514, EC 5.1.3.13). Catalysed by dTDP-4-dehydrorhamnose 3,5-epimerase: rfbC (GN304_08530).
4. dTDP-4-dehydro-beta-L-rhamnose => dTDP-L-rhamnose. dTDP-L-rhamnose + NADP+ <=> dTDP-4-dehydro-beta-L-rhamnose + NADPH + H+ (R02777, EC 1.1.1.133). Catalysed by dTDP-4-dehydrorhamnose reductase: rfbD (GN304_08525).

## Further reactions
* UDP-glucose => UDP-glucuronate. UDP-glucose + H2O + 2 NAD+ <=> UDP-glucuronate + 2 NADH + 2 H+ (R00286, EC 1.1.1.22). Catalysed by UDPglucose 6-dehydrogenase: GN304_08405.
* UDP-2-acetamido-2-deoxy-alpha-D-ribo-hex-3-uluronate => UDP-2-acetamido-3-amino-2,3-dideoxy-alpha-D-glucuronate. UDP-2-acetamido-2-deoxy-alpha-D-ribo-hex-3-uluronate + L-Glutamate <=> UDP-2-acetamido-3-amino-2,3-dideoxy-alpha-D-glucuronate + 2-Oxoglutarate (R10141, EC 2.6.1.98). Catalysed by UDP-2-acetamido-2-deoxy-ribo-hexuluronate aminotransferase: GN304_03675.
* D-Mannose 1-phosphate <=> GDP-mannose. GTP + D-Mannose 1-phosphate <=> Diphosphate + GDP-mannose (R00885, EC 2.7.7.13). Catalysed by mannose-1-phosphate guanylyltransferase / mannose-6-phosphate isomerase: GN304_08545.
* D-Glucose 1-phosphate <=> UDP-glucose. UTP + D-Glucose 1-phosphate <=> Diphosphate + UDP-glucose (R00289, EC 2.7.7.9). Catalysed by UTP--glucose-1-phosphate uridylyltransferase: galU (GN304_05270).
* N-Acetyl-alpha-D-glucosamine 1-phosphate => UDP-N-acetyl-alpha-D-glucosamine. UTP + N-Acetyl-alpha-D-glucosamine 1-phosphate <=> Diphosphate + UDP-N-acetyl-alpha-D-glucosamine (R00416, EC 2.7.7.23). Catalysed by bifunctional UDP-N-acetylglucosamine pyrophosphorylase / glucosamine-1-phosphate N-acetyltransferase: glmU (GN304_04680).

## Other genes on the map
* galE (GN304_03575): UDP-glucose 4-epimerase GalE [K01784; EC 5.1.3.2]
* glf (GN304_07115): UDP-galactopyranose mutase [K01854; EC 5.4.99.9]
* GN304_00330: NAD-dependent epimerase/dehydratase family protein [K08679; EC 5.1.3.6]
* GN304_05265: phosphomannomutase [K01840; EC 5.4.2.8]

This pathway is O-Antigen nucleotide sugar biosynthesis - Bombella sp. ESL0368.
KEGG pathway bob00541
Class: Metabolism > Glycan biosynthesis and metabolism

## Modules complete in this genome
* dTDP-L-Rha biosynthesis, Glc-1P => dTDP-L-Rha (M00793)
